Organism: Novosphingobium kunmingense. Proteins placed by automatic annotation (unreviewed entries).

Sub-pathway: D-alanine from L-alanine
Step 1 of 1: alanine racemase (EC 5.1.1.1). Genes: B0I00_0660 (A0A2N0I2T6)
  L-alanine = D-alanine [RHEA:20249]

Pathway: D-alanine biosynthesis (amino-acid biosynthesis) in Novosphingobium kunmingense.
